Folate Metabolism in Burkholderia gladioli ATCC 10248
Subsystem of EMBL GEMs Burkholderia gladioli ATCC 10248, a genome-scale metabolic model of Burkholderia gladioli ATCC 10248. It holds 13 reactions and 15 genes.
The model file names no subsystems; reactions are grouped by the subsystem or pathway that their identifiers have in BiGG, VMH, KEGG or MetaCyc, so a group may be only a fragment of its pathway.

1. Glycolaldehyde dehydrogenase (GCALDD), EC 1.2.1.21
   Glycolaldehyde + H2O + Nicotinamide adenine dinucleotide => Glycolate + 2 H+ + Nicotinamide adenine dinucleotide - reduced  (cytosol)
   Genes: JKG63_RS21200 or WP_036050625.1 or WP_036056968.1

2. 2-amino-4-hydroxy-6-hydroxymethyldihydropteridine diphosphokinase (HPPK)
   ATP + 2 Amino 4 hydroxy 6 hydroxymethyl 7 8 dihydropteridine => AMP + H+ + 2 Amino 4 hydroxy 6 hydroxymethyl 7 8 dihydropteridine diphosphate  (cytosol)
   Genes: folK

3. Dihydropteroate synthase (FOLD3), EC 2.5.1.15
   4-Aminobenzoate + 2 Amino 4 hydroxy 6 hydroxymethyl 7 8 dihydropteridine diphosphate => Dihydropteroate + Diphosphate  (cytosol)
   Genes: WP_036052038.1

4. Methylenetetrahydrofolate dehydrogenase (NADP) (MTHFD), EC 1.5.1.5
   5,10-Methylenetetrahydrofolate + Nicotinamide adenine dinucleotide phosphate <=> 5,10-Methenyltetrahydrofolate + Nicotinamide adenine dinucleotide phosphate - reduced  (cytosol)
   Genes: WP_013698750.1

5. Methenyltetrahydrofolate cyclohydrolase (MTHFC), EC 3.5.4.9
   H2O + 5,10-Methenyltetrahydrofolate <=> 10-Formyltetrahydrofolate + H+  (cytosol)
   Genes: WP_013698750.1

6. Formyltetrahydrofolate deformylase (FTHFD), EC 3.5.1.10
   10-Formyltetrahydrofolate + H2O => Formate + H+ + 5,6,7,8-Tetrahydrofolate  (cytosol)
   Genes: purU or WP_036050567.1 or purU

7. Tetrahydrofolate aminomethyltransferase (THFAT), EC 2.1.2.10
   H2O + 5,10-Methenyltetrahydrofolate => 5-Formyltetrahydrofolate + H+  (cytosol)
   Genes: WP_036048089.1

8. Aminomethyltransferase (FOMETRi), EC 2.1.2.10
   5-Formyltetrahydrofolate + H+ => H2O + 5,10-Methenyltetrahydrofolate  (cytosol)
   Genes: WP_036050593.1 or WP_036052940.1

9. 5 formethyltetrahydrofolate cyclo ligase (FTHFCL), EC 6.3.3.2
   5-Formyltetrahydrofolate + ATP => ADP + 5,10-Methenyltetrahydrofolate + Phosphate  (cytosol)
   Genes: WP_036052940.1

10. Methylenetetrahydrofolate dehydrogenase  NAD (MTHFD2i), EC 1.5.1.15
   5,10-Methylenetetrahydrofolate + Nicotinamide adenine dinucleotide => 5,10-Methenyltetrahydrofolate + Nicotinamide adenine dinucleotide - reduced  (cytosol)
   Genes: WP_036051490.1

11. 5 10 methylenetetrahydrofolatereductase  NADPH (MTHFR3), EC 1.5.1.20
   2 H+ + 5,10-Methylenetetrahydrofolate + Nicotinamide adenine dinucleotide phosphate - reduced => 5-Methyltetrahydrofolate + Nicotinamide adenine dinucleotide phosphate  (cytosol)
   Genes: metF

12. Dihydrofolate reductase (DHFOR2)
   7,8-Dihydrofolate + Nicotinamide adenine dinucleotide phosphate <=> Nicotinamide adenine dinucleotide phosphate - reduced + Folate  (cytosol)
   Genes: WP_036052363.1

13. Folate reductase (FOLR2), EC 1.5.1.3
   Nicotinamide adenine dinucleotide phosphate - reduced + Folate => 7,8-Dihydrofolate + Nicotinamide adenine dinucleotide phosphate  (cytosol)
   Genes: WP_036051589.1

Genes: WP_036052363.1, WP_036052038.1, WP_036051589.1, WP_036050593.1, WP_036052940.1, purU, WP_036050567.1, JKG63_RS21200, WP_036050625.1, WP_036056968.1, folK, WP_013698750.1, WP_036051490.1, metF, WP_036048089.1